# beta-Alanine metabolism - Desulfitobacterium elongatum NIT-TF6
KEGG pathway delo00410
Organism: Desulfitobacterium elongatum NIT-TF6
Derived from the reference map by orthology, which does not show that the pathway is active here.
Only part of this genome's gene assignments is listed here.
Class: Metabolism > Metabolism of other amino acids

Reactions
- Propanoyl-CoA <=> Propenoyl-CoA. Electron-transferring flavoprotein + Propanoyl-CoA <=> Reduced electron-transferring flavoprotein + Propenoyl-CoA (R04432, EC 1.3.8.1). Catalysed by butyryl-CoA dehydrogenase: DESULF6_22870.
